Pathway: Folate biosynthesis - Mycoplasma sp. (ex Biomphalaria glabrata)
KEGG pathway myg00790
Organism: Mycoplasma sp. (ex Biomphalaria glabrata) (Prokaryotes > Bacteria > Mycoplasmatota > Mycoplasma)
Derived from the reference map by orthology, which does not show that the pathway is active here.
Class: Metabolism > Metabolism of cofactors and vitamins

Reactions:
* Dihydropteroate => Dihydrofolate. ATP + Dihydropteroate + L-Glutamate <=> ADP + Orthophosphate + Dihydrofolate (R02237, EC 6.3.2.12, 6.3.2.17). Catalysed by dihydrofolate synthase / folylpolyglutamate synthase: ASO20_01720.
* Dihydrofolate <=> Tetrahydrofolate. Tetrahydrofolate + NAD+ <=> Dihydrofolate + NADH + H+ (R00936, EC 1.5.1.3). Catalysed by dihydrofolate reductase: ASO20_02490.
* Dihydrofolate <=> Tetrahydrofolate. Tetrahydrofolate + NADP+ <=> Dihydrofolate + NADPH + H+ (R00939, EC 1.5.1.3). Catalysed by dihydrofolate reductase: ASO20_02490.
* Dihydrofolate <=> Folate. Dihydrofolate + NAD+ <=> Folate + NADH + H+ (R02235, EC 1.5.1.3). Catalysed by dihydrofolate reductase: ASO20_02490.
* Folate => Tetrahydrofolate. Tetrahydrofolate + 2 NAD+ <=> Folate + 2 NADH + 2 H+ (R00937, EC 1.5.1.3). Catalysed by dihydrofolate reductase: ASO20_02490.
* Tetrahydrofolate <=> THF-L-glutamate. ATP + Tetrahydrofolate + L-Glutamate <=> ADP + Orthophosphate + THF-L-glutamate (R00942, EC 6.3.2.17). Catalysed by dihydrofolate synthase / folylpolyglutamate synthase: ASO20_01720.
* Folate => Tetrahydrofolate. Tetrahydrofolate + 2 NADP+ <=> Folate + 2 NADPH + 2 H+ (R00940, EC 1.5.1.3). Catalysed by dihydrofolate reductase: ASO20_02490.
* Dihydrofolate <=> Folate. Dihydrofolate + NADP+ <=> Folate + NADPH + H+ (R02236, EC 1.5.1.3). Catalysed by dihydrofolate reductase: ASO20_02490.
* 7,8-Dihydrobiopterin => Tetrahydrobiopterin. Tetrahydrobiopterin + NADP+ <=> 7,8-Dihydrobiopterin + NADPH + H+ (R11765, EC 1.5.1.3). Catalysed by dihydrofolate reductase: ASO20_02490.
* THF-polyglutamate <=> THF-polyglutamate. ATP + THF-polyglutamate(n) + L-Glutamate <=> ADP + Orthophosphate + THF-polyglutamate(n+1) (R04241, EC 6.3.2.17). Catalysed by dihydrofolate synthase / folylpolyglutamate synthase: ASO20_01720.
